A KEGG organism pathway
Organism: Teleopsis dalmanni (Malaysian stalk-eyed fly) (Eukaryotes > Animals > Insects > Diptera)
Derived from the reference map by orthology, which does not show that the pathway is active here.

Interactions and regulation (reference wiring, genes placed by orthology):
- 119669106 [FADD] activates 119665676 [CASP8].
- 119665676 [CASP8] activates Decay group (Decay, 119673825 [CASP7], 119673826 [CASP7], 119679878 [CASP7], 119682526 [CASP7], 119685831 [CASP7]).
- 119678863 [HTRA2]/119683986 [HTRA2] inhibits 119677668 [BIRC5]/119684329 [BIRC5].
- 119677668 [BIRC5]/119684329 [BIRC5] inhibits Decay group and 119666956 [CASP3]/119674301 [CASP3].
- Septin4 inhibits 119677668 [BIRC5]/119684329 [BIRC5].
- Cyt-c-p group (Cyt-c-p, 119671214 [CYC], 119673230 [CYC], 119673882 [CYC], 119674135 [CYC]) activates 119674473 [APAF1]/119681192 [APAF1].
- wgn indirectly activates bsk.
- bsk indirectly activates 119674473 [APAF1]/119681192 [APAF1].
- 119674473 [APAF1]/119681192 [APAF1] activates Dronc.
- Dronc activates Decay group.
- 119673953 [BUFFY]/119673956 [BUFFY] indirectly inhibits 119674473 [APAF1]/119681192 [APAF1].
- grim inhibits Diap1.
- Diap1 inhibits Decay group.
- Diap1 inhibits Dronc by ubiquitination.
- 119672391 [RPR] inhibits Diap1.
- 119682123 [HID]/119682132 [HID]/119684709 [HID] inhibits Diap1.

Genes:
- 119669106: fas-associated death domain protein-like isoform X1 [K02373]
- 119665676: caspase-8 [K04398; EC 3.4.22.61]
- 119673825: caspase-like [K04397; EC 3.4.22.60]
- 119673826: caspase-like [K04397; EC 3.4.22.60]
- 119679878: caspase-like [K04397; EC 3.4.22.60]
- Decay (119680914): caspase-3 [K04397; EC 3.4.22.60]
- 119682526: caspase-like [K04397; EC 3.4.22.60]
- 119685831: caspase-like [K04397; EC 3.4.22.60]
- 119666956: uncharacterized protein LOC119666956 [K02187; EC 3.4.22.56]
- 119674301: caspase-1-like [K02187; EC 3.4.22.56]
- 119671214: cytochrome c-like [K08738]
- 119673230: cytochrome c-like [K08738]
- 119673882: cytochrome c-like [K08738]
- 119674135: cytochrome c-like [K08738]
- Cyt-c-p (119689835): cytochrome c-2 [K08738]
- 119674473: uncharacterized protein LOC119674473 [K02084]
- 119681192: uncharacterized protein LOC119681192 [K02084]
- 119678863: serine protease HTRA2, mitochondrial-like [K08669; EC 3.4.21.108]
- 119683986: serine protease HTRA2, mitochondrial-like [K08669; EC 3.4.21.108]
- Septin4 (119671707): septin-2 [K16943]
- 119677668: baculoviral IAP repeat-containing protein 5-like [K08731]
- 119684329: baculoviral IAP repeat-containing protein 5-like [K08731]
- wgn (119671963): tumor necrosis factor receptor superfamily member wengen [K16679]
- bsk (119687936): stress-activated protein kinase JNK [K04440; EC 2.7.11.24]
- Dronc (119670478): caspase Dronc [K20009; EC 3.4.22.-]
- 119673953: uncharacterized protein LOC119673953 [K20017]
- 119673956: uncharacterized protein LOC119673956 [K20017]
- grim (119684963): cell death protein Grim [K20018]
- 119672391: cell death protein rpr [K20014]
- 119682123: cell death protein hid-like [K20016]
- 119682132: cell death protein hid-like [K20016]
- 119684709: cell death protein hid-like [K20016]
- Diap1 (119665838): death-associated inhibitor of apoptosis 1 [K16061]
- Atg6 (119678532): beclin-1-like protein [K08334]
- Bruce (119676365): baculoviral IAP repeat-containing protein 6 [K10586; EC 2.3.2.23]
- 119678027: baculoviral IAP repeat-containing protein 6-like isoform X1 [K10586; EC 2.3.2.23]

This pathway is Apoptosis - multiple species - Teleopsis dalmanni (Malaysian stalk-eyed fly).
KEGG pathway tda04215
Class: Cellular Processes > Cell growth and death

Apoptosis is an evolutionarily conserved process used by multicellular organisms to developmentally regulate cell number or to eliminate cells that are potentially detrimental to the organism. The major players are caspases, caspase inhibitors, members of the Bcl-2 family of pro- and anti-apoptotic proteins and adaptors of the Ced-4/APAF-1 type. Mammals, by comparison with Caenorhabditis and Drosophila, exhibit highly complex extrinsic and intrinsic pathways for apoptosis induction. However, recent analyses of whole genome sequences from cnidarians (e.g. Hydra) suggest that the caspase and Bcl-2 families were already highly complex in cnidarians and that Caenorhabditis and Drosophila lost many of the genes involved in apoptosis.
